# C5-Branched dibasic acid metabolism - Paenalcaligenes hominis
KEGG pathway phn00660
Organism: Paenalcaligenes hominis (Prokaryotes > Bacteria > Betaproteobacteria > Paenalcaligenes)
Derived from the reference map by orthology, which does not show that the pathway is active here.
Class: Metabolism > Carbohydrate metabolism

Reactions:
(R)-2-Methylmalate <=> 2-Methylmaleate. (R)-2-Methylmalate <=> 2-Methylmaleate + H2O (R03896, EC 4.2.1.35). Catalysed by 3-isopropylmalate/(R)-2-methylmalate dehydratase large subunit: PAEH1_02430; 3-isopropylmalate/(R)-2-methylmalate dehydratase small subunit: PAEH1_02425.
2-Methylmaleate <=> D-erythro-3-Methylmalate. 2-Methylmaleate + H2O <=> D-erythro-3-Methylmalate (R03898, EC 4.2.1.35). Catalysed by 3-isopropylmalate/(R)-2-methylmalate dehydratase large subunit: PAEH1_02430; 3-isopropylmalate/(R)-2-methylmalate dehydratase small subunit: PAEH1_02425.
Pyruvate => Parapyruvate. Parapyruvate <=> 2 Pyruvate (R00008, EC 4.1.3.17). Catalysed by 4-hydroxy-4-methyl-2-oxoglutarate aldolase: PAEH1_07125.
Pyruvate => (S)-2-Acetolactate. (S)-2-Acetolactate + CO2 <=> 2 Pyruvate (R00226, EC 2.2.1.6). Catalysed by acetolactate synthase I/II/III large subunit: PAEH1_03460, PAEH1_07365; acetolactate synthase I/III small subunit: PAEH1_05450.
Itaconate <=> Itaconyl-CoA. ATP + Itaconate + CoA <=> ADP + Orthophosphate + Itaconyl-CoA (R02404, EC 6.2.1.5). Catalysed by succinyl-CoA synthetase alpha subunit: PAEH1_00920.
